Pathway: Vitamin B6 metabolism - Leptospira santarosai
KEGG pathway lst00750
Organism: Leptospira santarosai (Prokaryotes > Bacteria > Spirochaetota > Leptospira)
The steps and any description are KEGG's general ones. This genome's genes are matched to them by orthology.
Class: Metabolism > Metabolism of cofactors and vitamins

Pyridoxal phosphate biosynthesis, erythrose-4P => pyridoxal-P (module M00124, partly present)
Step 1: D-Erythrose 4-phosphate <=> 4-Phospho-D-erythronate. Reaction R01825. No gene is listed for this step.
Step 2: 4-Phospho-D-erythronate <=> 2-Oxo-3-hydroxy-4-phosphobutanoate. Reaction R04210. No gene is listed for this step.
Step 3: 2-Oxo-3-hydroxy-4-phosphobutanoate <=> O-Phospho-4-hydroxy-L-threonine. O-Phospho-4-hydroxy-L-threonine + 2-Oxoglutarate <=> 2-Oxo-3-hydroxy-4-phosphobutanoate + L-Glutamate (R05085, EC 2.6.1.52). Catalysed by phosphoserine aminotransferase: LSS_07734.
Step 4: O-Phospho-4-hydroxy-L-threonine => 2-Amino-3-oxo-4-phosphonooxybutyrate. O-Phospho-4-hydroxy-L-threonine + NAD+ <=> 2-Amino-3-oxo-4-phosphonooxybutyrate + NADH + H+ (R05681, EC 1.1.1.262). Catalysed by 4-hydroxythreonine-4-phosphate dehydrogenase: LSS_14189.
Step 5: 2-Amino-3-oxo-4-phosphonooxybutyrate => 3-Amino-2-oxopropyl phosphate. 2-Amino-3-oxo-4-phosphonooxybutyrate <=> 3-Amino-2-oxopropyl phosphate + CO2 (R07406, EC 1.1.1.262). Catalysed by 4-hydroxythreonine-4-phosphate dehydrogenase: LSS_14189.
Step 6: 3-Amino-2-oxopropyl phosphate => Pyridoxine phosphate. 3-Amino-2-oxopropyl phosphate + 1-Deoxy-D-xylulose 5-phosphate <=> Pyridoxine phosphate + Orthophosphate + 2 H2O (R05838, EC 2.6.99.2). Catalysed by pyridoxine 5-phosphate synthase: LSS_02399.
Step 7: Pyridoxine phosphate => Pyridoxal phosphate. Pyridoxine phosphate + Oxygen <=> Hydrogen peroxide + Pyridoxal phosphate (R00278, EC 1.4.3.5). Catalysed by pyridoxamine 5'-phosphate oxidase: LSS_13904.

Further reactions
O-Phospho-4-hydroxy-L-threonine => 4-Hydroxy-L-threonine. O-Phospho-4-hydroxy-L-threonine + H2O <=> 4-Hydroxy-L-threonine + Orthophosphate (R05086, EC 4.2.3.1). Catalysed by threonine synthase: LSS_00420.
Pyridoxine <=> Pyridoxal. Pyridoxine + Oxygen <=> Pyridoxal + Hydrogen peroxide (R01711, EC 1.4.3.5). Catalysed by pyridoxamine 5'-phosphate oxidase: LSS_13904.
Pyridoxamine phosphate => Pyridoxal phosphate. Pyridoxamine phosphate + H2O + Oxygen <=> Pyridoxal phosphate + Ammonia + Hydrogen peroxide (R00277, EC 1.4.3.5). Catalysed by pyridoxamine 5'-phosphate oxidase: LSS_13904.
Pyridoxamine <=> Pyridoxal. Pyridoxamine + H2O + Oxygen <=> Pyridoxal + Ammonia + Hydrogen peroxide (R01710, EC 1.4.3.5). Catalysed by pyridoxamine 5'-phosphate oxidase: LSS_13904.
